A KEGG organism pathway
Organism: Candidatus Liberibacter solanacearum (Prokaryotes > Bacteria > Alphaproteobacteria > Liberibacter)
Genes are placed on KEGG's reference pathway by orthology. The organism may not use every step.

[Reactions]
* Geranylgeranyl diphosphate => Prephytoene diphosphate. 2 Geranylgeranyl diphosphate <=> Diphosphate + Prephytoene diphosphate (R02065, EC 2.5.1.32). Catalysed by 15-cis-phytoene synthase: CKC_04590.
* Prephytoene diphosphate => 15-cis-Phytoene. Prephytoene diphosphate <=> Diphosphate + 15-cis-Phytoene (R04218, EC 2.5.1.32). Catalysed by 15-cis-phytoene synthase: CKC_04590.
* Prephytoene diphosphate => 15-cis-Phytoene. Prephytoene diphosphate <=> all-trans-Phytoene + Diphosphate (R07270, EC 2.5.1.32). Catalysed by 15-cis-phytoene synthase: CKC_04590.

Name of this pathway: Carotenoid biosynthesis - Candidatus Liberibacter solanacearum
KEGG pathway lso00906
Class: Metabolism > Metabolism of terpenoids and polyketides
